Butanoate metabolism - Acinetobacter guillouiae
KEGG pathway agu00650
Organism: Acinetobacter guillouiae (Prokaryotes > Bacteria > other Gammaproteobacteria > Acinetobacter)
Genes are placed on KEGG's reference pathway by orthology. The organism may not use every step.
Class: Metabolism > Carbohydrate metabolism

Ketone body biosynthesis, acetyl-CoA => acetoacetate/3-hydroxybutyrate/acetone (module M00088, partly present):
1. Acetyl-CoA <=> Acetoacetyl-CoA. 2 Acetyl-CoA <=> CoA + Acetoacetyl-CoA (R00238, EC 2.3.1.9). Catalysed by acetyl-CoA C-acetyltransferase: AS4_07320, atoB (AS4_16100), AS4_25470, AS4_36750.
2. Acetoacetyl-CoA + Acetyl-CoA => (S)-3-Hydroxy-3-methylglutaryl-CoA. Reaction R01978. No gene is listed for this step.
3. (S)-3-Hydroxy-3-methylglutaryl-CoA => Acetoacetate + Acetyl-CoA. (S)-3-Hydroxy-3-methylglutaryl-CoA <=> Acetyl-CoA + Acetoacetate (R01360, EC 4.1.3.4). Catalysed by hydroxymethylglutaryl-CoA lyase: hmgL (AS4_30230).
4. Acetoacetate <=> (R)-3-Hydroxybutanoate. (R)-3-Hydroxybutanoate + NAD+ <=> Acetoacetate + NADH + H+ (R01361, EC 1.1.1.30). Catalysed by 3-hydroxybutyrate dehydrogenase: bdhA (AS4_16050).
5. From the product of step 3: Acetoacetate => Acetone. Reaction R01366. No gene is listed for this step.

Further reactions:
  Succinate semialdehyde => Succinate. Succinate semialdehyde + NAD+ + H2O <=> Succinate + NADH + H+ (R00713, EC 1.2.1.16). Catalysed by succinate-semialdehyde dehydrogenase / glutarate-semialdehyde dehydrogenase: gabD (AS4_16370), gabD (AS4_29900), gabD (AS4_34390).
  Succinate semialdehyde => Succinate. Succinate semialdehyde + NADP+ + H2O <=> Succinate + NADPH + H+ (R00714, EC 1.2.1.16, 1.2.1.79). Catalysed by succinate-semialdehyde dehydrogenase / glutarate-semialdehyde dehydrogenase: gabD.
  Acetoacetate <=> Acetoacetyl-CoA. Succinyl-CoA + Acetoacetate <=> Succinate + Acetoacetyl-CoA (R00410, EC 2.8.3.5). Catalysed by 3-oxoacid CoA-transferase subunit A: atoD (AS4_16080); 3-oxoacid CoA-transferase subunit B: atoA (AS4_16090).
  Succinate <=> Fumarate. Quinone + Succinate <=> Hydroquinone + Fumarate (R02164, EC 1.3.5.1). Catalysed by succinate dehydrogenase flavoprotein subunit: sdhA (AS4_32130); succinate dehydrogenase iron-sulfur subunit: sdhB (AS4_32120); succinate dehydrogenase cytochrome b subunit: sdhC (AS4_32150); succinate dehydrogenase membrane anchor subunit: sdhD (AS4_32140).
  (R)-Malate <=> Pyruvate. (R)-Malate + NAD+ <=> Pyruvate + CO2 + NADH + H+ (R00215, EC 1.1.1.83). Catalysed by tartrate dehydrogenase/decarboxylase / D-malate dehydrogenase: dmlA (AS4_16330).
  Pyruvate => (S)-2-Acetolactate. (S)-2-Acetolactate + CO2 <=> 2 Pyruvate (R00226, EC 2.2.1.6). Catalysed by acetolactate synthase I/II/III large subunit: AS4_29990, AS4_33770, ilvI (AS4_38180); acetolactate synthase I/III small subunit: ilvH (AS4_38170).
  (R)-Acetoin <=> (R,R)-Butane-2,3-diol. (R,R)-Butane-2,3-diol + NAD+ <=> (R)-Acetoin + NADH + H+ (R02946, EC 1.1.1.4). Catalysed by (R,R)-butanediol dehydrogenase / meso-butanediol dehydrogenase / diacetyl reductase: AS4_33520; meso-butanediol dehydrogenase / (S,S)-butanediol dehydrogenase / diacetyl reductase: budC (AS4_33530).
  Diacetyl => (R)-Acetoin. (R)-Acetoin + NAD+ <=> Diacetyl + NADH + H+ (R02855, EC 1.1.1.303). Catalysed by (R,R)-butanediol dehydrogenase / meso-butanediol dehydrogenase / diacetyl reductase: AS4_33520; meso-butanediol dehydrogenase / (S,S)-butanediol dehydrogenase / diacetyl reductase: budC.
  Diacetyl => (S)-Acetoin. Diacetyl + NADH + H+ <=> (S)-Acetoin + NAD+ (R09078, EC 1.1.1.304). Catalysed by meso-butanediol dehydrogenase / (S,S)-butanediol dehydrogenase / diacetyl reductase: budC.
  (S)-Acetoin <=> (S,S)-Butane-2,3-diol. (S,S)-Butane-2,3-diol + NAD+ <=> (S)-Acetoin + NADH + H+ (R03707, EC 1.1.1.76). Catalysed by meso-butanediol dehydrogenase / (S,S)-butanediol dehydrogenase / diacetyl reductase: budC.
  Butanoyl-CoA => Crotonoyl-CoA. Butanoyl-CoA + FAD <=> FADH2 + Crotonoyl-CoA (R01175, EC 1.3.8.1). Catalysed by butyryl-CoA dehydrogenase: AS4_21920.
  Crotonoyl-CoA <=> (S)-3-Hydroxybutanoyl-CoA. (S)-3-Hydroxybutanoyl-CoA <=> Crotonoyl-CoA + H2O (R03026, EC 4.2.1.17). Catalysed by enoyl-CoA hydratase: dcaE (AS4_15930), AS4_21910, paaF (AS4_34700); 3-hydroxyacyl-CoA dehydrogenase / enoyl-CoA hydratase / 3-hydroxybutyryl-CoA epimerase: fadJ (AS4_36740); 3-hydroxyacyl-CoA dehydrogenase / enoyl-CoA hydratase / 3-hydroxybutyryl-CoA epimerase / enoyl-CoA isomerase: fadB (AS4_02680).
  (S)-3-Hydroxybutanoyl-CoA <=> Acetoacetyl-CoA. (S)-3-Hydroxybutanoyl-CoA + NAD+ <=> Acetoacetyl-CoA + NADH + H+ (R01975, EC 1.1.1.35). Catalysed by 3-hydroxyacyl-CoA dehydrogenase / enoyl-CoA hydratase / 3-hydroxybutyryl-CoA epimerase: fadJ; 3-hydroxyacyl-CoA dehydrogenase / enoyl-CoA hydratase / 3-hydroxybutyryl-CoA epimerase / enoyl-CoA isomerase: fadB.
  (S)-3-Hydroxybutanoyl-CoA <=> Acetoacetyl-CoA. (S)-3-Hydroxybutanoyl-CoA + NADP+ <=> Acetoacetyl-CoA + NADPH + H+ (R01976, EC 1.1.1.157). Catalysed by 3-hydroxybutyryl-CoA dehydrogenase: AS4_15350, dcaH (AS4_15910), paaH (AS4_34680).
  (S)-3-Hydroxybutanoyl-CoA <=> (R)-3-Hydroxybutanoyl-CoA (R03276, EC 5.1.2.3). Catalysed by 3-hydroxyacyl-CoA dehydrogenase / enoyl-CoA hydratase / 3-hydroxybutyryl-CoA epimerase: fadJ; 3-hydroxyacyl-CoA dehydrogenase / enoyl-CoA hydratase / 3-hydroxybutyryl-CoA epimerase / enoyl-CoA isomerase: fadB.
  Maleic acid <=> Fumarate (R01087, EC 5.2.1.1). Catalysed by maleate isomerase: AS4_40050.
  Succinyl-CoA <=> Succinate. Succinyl-CoA + Acetate <=> Acetyl-CoA + Succinate (R10343, EC 2.8.3.18). Catalysed by succinyl-CoA:acetate CoA-transferase: AS4_40760.
  meso-2,3-Butanediol <=> (S)-Acetoin. meso-2,3-Butanediol + NAD+ <=> (S)-Acetoin + NADH + H+ (R10504, EC 1.1.1.-). Catalysed by (R,R)-butanediol dehydrogenase / meso-butanediol dehydrogenase / diacetyl reductase: AS4_33520.
  meso-2,3-Butanediol <=> (R)-Acetoin. meso-2,3-Butanediol + NAD+ <=> (R)-Acetoin + NADH + H+ (R10505, EC 1.1.1.-). Catalysed by meso-butanediol dehydrogenase / (S,S)-butanediol dehydrogenase / diacetyl reductase: budC.
